A KEGG organism pathway
Organism: Oleiharenicola sp. Vm1 (Prokaryotes > Bacteria > Verrucomicrobiota > Oleiharenicola)
Projected from a reference pathway through KEGG orthologs, so not all of it need apply to this organism.
Only part of this genome's gene assignments is listed here.

Interactions and regulation (reference wiring, genes placed by orthology)
  Key: -> activation, -| inhibition, => induced expression, =| repressed expression, --- binding, -+- dissociation, ..> indirect effect, -/- lost interaction, ... state change.
  beta-Lactam antibiotics -| ACMYLB_06415 [acrB]

Genes
  ACMYLB_06415: efflux RND transporter permease subunit [K18138]

The pathway described above: beta-Lactam resistance - Oleiharenicola sp. Vm1
KEGG pathway olv01501
Class: Human Diseases > Drug resistance: antimicrobial

The beta-lactam antibiotics are the most widely used group of antibiotics, which exert their effect by interfering with the structural crosslinking of peptidoglycans in bacterial cell walls. Over the past decades, a rapid increase in the number of beta-lactam-resistant clinical isolates is observed. Bacterial resistance to beta-lactam antibiotics can be achieved by any of the following strategies: producing inactivating enzymes called beta-lactamases, altering the beta-lactam targets of penicillin-binding proteins (PBPs), reducing transport of beta-lactams into the periplasmic space via changes in porins, and using the mechanisms for exclusion of beta-lactams by way of efflux pumps. Resistance may result from intrinsic properties of organisms, through gene mutations, and through plasmid- and transposon-specified genes.
